One subsystem of EMBL GEMs Tuberibacillus calidus DSM 17572, a genome-scale metabolic model of Tuberibacillus calidus DSM 17572: 8 reactions and 5 genes.
The model file names no subsystems; reactions are grouped by the subsystem or pathway that their identifiers have in BiGG, VMH, KEGG or MetaCyc, so a group may be only a fragment of its pathway.

1. 4 hydroxyphenylacetate 3 monooxygenase FADH2, EC 1.14.14.9
   FADH2 + O2 + 4-Hydroxyphenylacetate → FAD + H2O + 3-4-Dihydroxyphenylacetate  (cytosol)
   Genes: WP_027725902.1

2. 3 4 dihydroxyphenylacetate 2 3 dioxygenase, EC 1.13.11.15
   O2 + 3-4-Dihydroxyphenylacetate → H+ + 2-Hydroxy-5-carboxymethylmuconate-Semialdehyde  (cytosol)

3. 4 carboxy 2 hydroxymuconate 6 semialdehyde dehydrogenase, EC 1.2.1.60
   H2O + NAD+ + 2-Hydroxy-5-carboxymethylmuconate-Semialdehyde → 2 H+ + NADH + 5-Carboxymethyl-2-hydroxymuconate  (cytosol)
   Genes: WP_027725906.1

4. 5 carboxymethyl 2 hydroxymuconate delta isomerase, EC 5.3.3.10
   5-Carboxymethyl-2-hydroxymuconate → 5-Carboxy-2-oxohept-3-enedioate  (cytosol)
   Genes: WP_027725695.1

5. 5 carboxy 2 oxohept 3 enedioate decarboxylation
   H+ + 5-Carboxy-2-oxohept-3-enedioate → CO2 + 2-Hydroxyhepta-2-4-dienedioate  (cytosol)
   Genes: WP_027725693.1 or WP_027725694.1

6. 2hh24dd hydratase
   H2O + 2-Hydroxyhepta-2-4-dienedioate → 4-Hydroxy-2-ketopimelate  (cytosol)

7. 4h2kpi Lyase, EC 4.1.2.52
   4-Hydroxy-2-ketopimelate → Pyruvate + Succinic semialdehyde  (cytosol)

8. 4 hydroxyphenylacetate 3 monooxygenase nadh, EC 1.14.14.9
   H+ + NADH + O2 + 4-Hydroxyphenylacetate → H2O + NAD+ + 3-4-Dihydroxyphenylacetate  (cytosol)
   Genes: WP_027725902.1

Subsystem: 4 hydroxyphenylacetate catabolism